# Protein biosynthesis > ribosome biogenesis > large ribosomal subunit (LSU) > LSU processome > 60S ribosomal subunit cytoplasmic maturation > maturation factor (OLI2)

Organism: Vanilla planifolia
Source: MapMan bin assignment (PLAZA 5.0)

Genes assigned to this bin (2):
- HPP92_010890
- HPP92_010888

Identifier: 17.1.2.2.3.6
Parent bin: Protein biosynthesis > ribosome biogenesis > large ribosomal subunit (LSU) > LSU processome > 60S ribosomal subunit cytoplasmic maturation
